MapMan bin: Multi-process regulation > circadian clock system > evening element regulation > clock factor (REVEILLE)
Species: Eragrostis curvula
Database: MapMan bin assignment (PLAZA 5.0)
Identifier: 27.1.6.2
Parent bin: Multi-process regulation > circadian clock system > evening element regulation

Genes assigned to this bin (3):
- EJB05_19516
- EJB05_41890
- EJB05_46640
